Glycerophospholipid metabolism in Mycoplasma bovigenitalium 51080
Subsystem of EMBL GEMs Mycoplasma bovigenitalium 51080, a genome-scale metabolic model of Mycoplasma bovigenitalium 51080. It holds 62 reactions and 6 genes.
The model file names no subsystems; reactions are grouped by the subsystem or pathway that their identifiers have in BiGG, VMH, KEGG or MetaCyc, so a group may be only a fragment of its pathway.

1. 2-acyl-glycerophospho-ethanolamine acyltransferase (n-C14:1)
   2-Acyl-sn-glycero-3-phosphoethanolamine (n-C14:1) + ATP + Tetradecenoate (n-C14:1) → AMP + Phosphatidylethanolamine (ditetradec-7-enoyl, n-C14:1) + Diphosphate  (cytosol)

2. Lysophospholipase L2 (2-acylglycerophosphotidate, n-C12:0), EC 3.1.1.5
   2-dodecanoyl-sn-glycerol 3-phosphate + H2O → Dodecanoate (n-C12:0) + Glycerol 3-phosphate + 2 H+  (cytosol)

3. 2-acyl-glycerophospho-ethanolamine acyltransferase (n-C12:0)
   2-Acyl-sn-glycero-3-phosphoethanolamine (n-C12:0) + ATP + Dodecanoate (n-C12:0) → AMP + Phosphatidylethanolamine (didodecanoyl, n-C12:0) + Diphosphate  (cytosol)

4. 2-acyl-glycerophospho-glycerol acyltransferase (n-C12:0)
   2-Acyl-sn-glycero-3-phosphoglycerol (n-C12:0) + ATP + Dodecanoate (n-C12:0) → AMP + Phosphatidylglycerol (didodecanoyl, n-C12:0) + Diphosphate  (cytosol)

5. Glycerol-3-phosphate acyltransferase (C12:0), EC 2.3.1.15
   Dodecanoyl-ACP (n-C12:0ACP) + Glycerol 3-phosphate → 1-dodecanoyl-sn-glycerol 3-phosphate + Acyl carrier protein  (cytosol)
   Genes: WP_004421519.1

6. 1-tetradecanoyl-sn-glycerol 3-phosphate O-acyltransferase (n-C12:0), EC 2.3.1.51
   1-dodecanoyl-sn-glycerol 3-phosphate + Dodecanoyl-ACP (n-C12:0ACP) → Acyl carrier protein + 1,2-didodecanoyl-sn-glycerol 3-phosphate  (cytosol)
   Genes: WP_004421023.1

7. CDP-diacylglycerol synthetase (n-C12:0), EC 2.7.7.41
   CTP + H+ + 1,2-didodecanoyl-sn-glycerol 3-phosphate → CDP-1,2-didodecanoylglycerol + Diphosphate  (cytosol)
   Genes: WP_004420611.1 or WP_004421524.1

8. CDP-Diacylglycerol pyrophostatase (n-C12:0), EC 3.6.1.26
   CDP-1,2-didodecanoylglycerol + H2O → CMP + 2 H+ + 1,2-didodecanoyl-sn-glycerol 3-phosphate  (cytosol)

9. Glycerol-3-phosphate acyltransferase (C14:0), EC 2.3.1.15
   Glycerol 3-phosphate + Myristoyl-ACP (n-C14:0ACP) → 1-tetradecanoyl-sn-glycerol 3-phosphate + Acyl carrier protein  (cytosol)
   Genes: WP_004421519.1

10. 1-tetradecanoyl-sn-glycerol 3-phosphate O-acyltransferase (n-C14:0), EC 2.3.1.51
   1-tetradecanoyl-sn-glycerol 3-phosphate + Myristoyl-ACP (n-C14:0ACP) → Acyl carrier protein + 1,2-ditetradecanoyl-sn-glycerol 3-phosphate  (cytosol)
   Genes: WP_004421023.1

11. CDP-diacylglycerol synthetase (n-C14:0), EC 2.7.7.41
   CTP + H+ + 1,2-ditetradecanoyl-sn-glycerol 3-phosphate → CDP-1,2-ditetradecanoylglycerol + Diphosphate  (cytosol)
   Genes: WP_004420611.1 or WP_004421524.1

12. CDP-Diacylglycerol pyrophostatase (n-C14:0), EC 3.6.1.26
   CDP-1,2-ditetradecanoylglycerol + H2O → CMP + 2 H+ + 1,2-ditetradecanoyl-sn-glycerol 3-phosphate  (cytosol)

13. Glycerol-3-phosphate acyltransferase (C16:0), EC 2.3.1.15
   Glycerol 3-phosphate + Palmitoyl-ACP (n-C16:0ACP) → 1-hexadecanoyl-sn-glycerol 3-phosphate + Acyl carrier protein  (cytosol)
   Genes: WP_004418981.1 or WP_004421519.1

14. 1-hexadecanoyl-sn-glycerol 3-phosphate O-acyltransferase (n-C16:0), EC 2.3.1.51
   1-hexadecanoyl-sn-glycerol 3-phosphate + Palmitoyl-ACP (n-C16:0ACP) → Acyl carrier protein + 1,2-dihexadecanoyl-sn-glycerol 3-phosphate  (cytosol)
   Genes: WP_004421023.1

15. CDP-diacylglycerol synthetase (n-C16:0), EC 2.7.7.41
   CTP + H+ + 1,2-dihexadecanoyl-sn-glycerol 3-phosphate → CDP-1,2-dihexadecanoylglycerol + Diphosphate  (cytosol)
   Genes: WP_004420611.1 or WP_004421524.1

16. CDP-Diacylglycerol pyrophostatase (n-C16:0), EC 3.6.1.26
   CDP-1,2-dihexadecanoylglycerol + H2O → CMP + 2 H+ + 1,2-dihexadecanoyl-sn-glycerol 3-phosphate  (cytosol)

17. Glycerol-3-phosphate acyltransferase (C16:1), EC 2.3.1.15
   Glycerol 3-phosphate + Cis-hexadec-9-enoyl-[acyl-carrier protein] (n-C16:1) → 1-hexadec-9-enoyl-sn-glycerol 3-phosphate + Acyl carrier protein  (cytosol)
   Genes: WP_004418981.1 or WP_004421519.1

18. 1-hexadec-7-enoyl-sn-glycerol 3-phosphate O-acyltransferase (n-C16:1), EC 2.3.1.51
   1-hexadec-9-enoyl-sn-glycerol 3-phosphate + Cis-hexadec-9-enoyl-[acyl-carrier protein] (n-C16:1) → Acyl carrier protein + 1,2-dihexadec-9-enoyl-sn-glycerol 3-phosphate  (cytosol)
   Genes: WP_004421023.1

19. CDP-diacylglycerol synthetase (n-C16:1), EC 2.7.7.41
   CTP + H+ + 1,2-dihexadec-9-enoyl-sn-glycerol 3-phosphate → CDP-1,2-dihexadec-9-enoylglycerol + Diphosphate  (cytosol)
   Genes: WP_004420611.1 or WP_004421524.1

20. CDP-Diacylglycerol pyrophostatase (n-C16:1), EC 3.6.1.26
   CDP-1,2-dihexadec-9-enoylglycerol + H2O → CMP + 2 H+ + 1,2-dihexadec-9-enoyl-sn-glycerol 3-phosphate  (cytosol)

21. Glycerol-3-phosphate acyltransferase (C18:0), EC 2.3.1.15
   Glycerol 3-phosphate + Octadecanoyl-ACP (n-C18:0ACP) → 1-octadecanoyl-sn-glycerol 3-phosphate + Acyl carrier protein  (cytosol)
   Genes: WP_004418981.1 or WP_004421519.1

22. 1-octadecanoyl-sn-glycerol 3-phosphate O-acyltransferase (n-C18:0), EC 2.3.1.51
   1-octadecanoyl-sn-glycerol 3-phosphate + Octadecanoyl-ACP (n-C18:0ACP) → Acyl carrier protein + 1,2-dioctadecanoyl-sn-glycerol 3-phosphate  (cytosol)
   Genes: WP_004421023.1

23. CDP-diacylglycerol synthetase (n-C18:0), EC 2.7.7.41
   CTP + H+ + 1,2-dioctadecanoyl-sn-glycerol 3-phosphate → CDP-1,2-dioctadecanoylglycerol + Diphosphate  (cytosol)
   Genes: WP_004420611.1 or WP_004421524.1

24. CDP-Diacylglycerol pyrophostatase (n-C18:0), EC 3.6.1.26
   CDP-1,2-dioctadecanoylglycerol + H2O → CMP + 2 H+ + 1,2-dioctadecanoyl-sn-glycerol 3-phosphate  (cytosol)

25. Glycerol-3-phosphate acyltransferase (C18:1), EC 2.3.1.15
   Glycerol 3-phosphate + Cis-octadec-11-enoyl-[acyl-carrier protein] (n-C18:1) → 1-octadec-11-enoyl-sn-glycerol 3-phosphate + Acyl carrier protein  (cytosol)
   Genes: WP_004418981.1 or WP_004421519.1

26. 1-octadec-7-enoyl-sn-glycerol 3-phosphate O-acyltransferase (n-C18:1), EC 2.3.1.51
   1-octadec-11-enoyl-sn-glycerol 3-phosphate + Cis-octadec-11-enoyl-[acyl-carrier protein] (n-C18:1) → Acyl carrier protein + 1,2-dioctadec-11-enoyl-sn-glycerol 3-phosphate  (cytosol)
   Genes: WP_004421023.1

27. CDP-diacylglycerol synthetase (n-C18:1), EC 2.7.7.41
   CTP + H+ + 1,2-dioctadec-11-enoyl-sn-glycerol 3-phosphate → CDP-1,2-dioctadec-11-enoylglycerol + Diphosphate  (cytosol)
   Genes: WP_004420611.1 or WP_004421524.1

28. CDP-Diacylglycerol pyrophostatase (n-C18:1), EC 3.6.1.26
   CDP-1,2-dioctadec-11-enoylglycerol + H2O → CMP + 2 H+ + 1,2-dioctadec-11-enoyl-sn-glycerol 3-phosphate  (cytosol)

29. Glycerol-3-phosphate dehydrogenase (NAD), EC 1.1.1.94
   Glycerol 3-phosphate + NAD+ ⇌ Dihydroxyacetone phosphate + H+ + NADH  (cytosol)
   Genes: WP_004421556.1

30. Glycerol-3-phosphate dehydrogenase (NADP), EC 1.1.1.94
   Dihydroxyacetone phosphate + H+ + NADPH → Glycerol 3-phosphate + NADP+  (cytosol)
   Genes: WP_004421556.1

31. Lysophospholipase L2 (2-acylglycerophosphotidate, n-C14:0), EC 3.1.1.5
   2-tetradecanoyl-sn-glycerol 3-phosphate + H2O → Glycerol 3-phosphate + 2 H+ + Tetradecanoate (n-C14:0)  (cytosol)

32. 2-acyl-glycerophospho-ethanolamine acyltransferase (n-C14:0)
   2-Acyl-sn-glycero-3-phosphoethanolamine (n-C14:0) + ATP + Tetradecanoate (n-C14:0) → AMP + Phosphatidylethanolamine (ditetradecanoyl, n-C14:0) + Diphosphate  (cytosol)

33. 2-acyl-glycerophospho-glycerol acyltransferase (n-C14:0)
   2-Acyl-sn-glycero-3-phosphoglycerol (n-C14:0) + ATP + Tetradecanoate (n-C14:0) → AMP + Phosphatidylglycerol (ditetradecanoyl, n-C14:0) + Diphosphate  (cytosol)

34. Lysophospholipase L2 (2-acylglycerophosphotidate, n-C16:0), EC 3.1.1.5
   2-hexadecanoyl-sn-glycerol 3-phosphate + H2O → Glycerol 3-phosphate + 2 H+ + Hexadecanoate (n-C16:0)  (cytosol)

35. 2-acyl-glycerophospho-ethanolamine acyltransferase (n-C16:0), EC 2.3.1.40
   2-Acyl-sn-glycero-3-phosphoethanolamine (n-C16:0) + ATP + Hexadecanoate (n-C16:0) → AMP + Phosphatidylethanolamine (dihexadecanoyl, n-C16:0) + Diphosphate  (cytosol)

36. 2-acyl-glycerophospho-glycerol acyltransferase (n-C16:0)
   2-Acyl-sn-glycero-3-phosphoglycerol (n-C16:0) + ATP + Hexadecanoate (n-C16:0) → AMP + Phosphatidylglycerol (dihexadecanoyl, n-C16:0) + Diphosphate  (cytosol)

37. Lysophospholipase L2 (2-acylglycerophosphotidate, n-C16:1)
   2-hexadec-9-enoyl-sn-glycerol 3-phosphate + H2O → Glycerol 3-phosphate + 2 H+ + Hexadecenoate (n-C16:1)  (cytosol)

38. 2-acyl-glycerophospho-ethanolamine acyltransferase (n-C16:1)
   2-Acyl-sn-glycero-3-phosphoethanolamine (n-C16:1) + ATP + Hexadecenoate (n-C16:1) → AMP + Phosphatidylethanolamine (dihexadec-9enoyl, n-C16:1) + Diphosphate  (cytosol)

39. Lysophospholipase L2 (2-acylglycerophosphotidate, n-C18:0), EC 3.1.1.5
   2-octadecanoyl-sn-glycerol 3-phosphate + H2O → Glycerol 3-phosphate + 2 H+ + Octadecanoate (n-C18:0)  (cytosol)

40. 2-acyl-glycerophospho-ethanolamine acyltransferase (n-C18:0), EC 2.3.1.40
   2-Acyl-sn-glycero-3-phosphoethanolamine (n-C18:0) + ATP + Octadecanoate (n-C18:0) → AMP + Phosphatidylethanolamine (dioctadecanoyl, n-C18:0) + Diphosphate  (cytosol)

41. 2-acyl-glycerophospho-glycerol acyltransferase (n-C18:0)
   2-Acyl-sn-glycero-3-phosphoglycerol (n-C18:0) + ATP + Octadecanoate (n-C18:0) → AMP + Phosphatidylglycerol (dioctadecanoyl, n-C18:0) + Diphosphate  (cytosol)

42. Lysophospholipase L2 (2-acylglycerophosphotidate, n-C18:1)
   2-octadec-11-enoyl-sn-glycerol 3-phosphate + H2O → Glycerol 3-phosphate + 2 H+ + Octadecenoate (n-C18:1)  (cytosol)

43. 2-acyl-glycerophospho-ethanolamine acyltransferase (n-C18:1)
   2-Acyl-sn-glycero-3-phosphoethanolamine (n-C18:1) + ATP + Octadecenoate (n-C18:1) → AMP + Phosphatidylethanolamine (dioctadec-11-enoyl, n-C18:1) + Diphosphate  (cytosol)

44. 2-acyl-glycerophospho-glycerol acyltransferase (n-C18:1)
   2-Acyl-sn-glycero-3-phosphoglycerol (n-C18:1) + ATP + Octadecenoate (n-C18:1) → AMP + Phosphatidylglycerol (dioctadec-11-enoyl, n-C18:1) + Diphosphate  (cytosol)

45. Phospholipase A1 (phosphatidate, n-C12:0) (periplasm), EC 3.1.1.32
   H2O + 1,2-didodecanoyl-sn-glycerol 3-phosphate → 2-dodecanoyl-sn-glycerol 3-phosphate + Dodecanoate (n-C12:0)  (periplasm)

46. Phospholipase A1 (phosphatidate, n-C14:0) (periplasm), EC 3.1.1.32
   H2O + 1,2-ditetradecanoyl-sn-glycerol 3-phosphate → 2-tetradecanoyl-sn-glycerol 3-phosphate + Tetradecanoate (n-C14:0)  (periplasm)

47. Phospholipase A1 (phosphatidate, n-C16:0) (periplasm), EC 3.1.1.32
   H2O + 1,2-dihexadecanoyl-sn-glycerol 3-phosphate → 2-hexadecanoyl-sn-glycerol 3-phosphate + Hexadecanoate (n-C16:0)  (periplasm)

48. Phospholipase A1 (phosphatidate, n-C16:1) (periplasm)
   H2O + 1,2-dihexadec-9-enoyl-sn-glycerol 3-phosphate → 2-hexadec-9-enoyl-sn-glycerol 3-phosphate + Hexadecenoate (n-C16:1)  (periplasm)

49. Phospholipase A1 (phosphatidate, n-C18:0) (periplasm), EC 3.1.1.32
   H2O + 1,2-dioctadecanoyl-sn-glycerol 3-phosphate → 2-octadecanoyl-sn-glycerol 3-phosphate + Octadecanoate (n-C18:0)  (periplasm)

50. Phospholipase A1 (phosphatidate, n-C18:1) (periplasm)
   H2O + 1,2-dioctadec-11-enoyl-sn-glycerol 3-phosphate → 2-octadec-11-enoyl-sn-glycerol 3-phosphate + Octadecenoate (n-C18:1)  (periplasm)

51. Phospholipase A1 (phosphatidylethanolamine, n-C12:0) (periplasm)
   H2O + Phosphatidylethanolamine (didodecanoyl, n-C12:0) → 2-Acyl-sn-glycero-3-phosphoethanolamine (n-C12:0) + Dodecanoate (n-C12:0) + H+  (periplasm)

52. Phospholipase A1 (phosphatidylethanolamine, n-C14:0) (periplasm)
   H2O + Phosphatidylethanolamine (ditetradecanoyl, n-C14:0) → 2-Acyl-sn-glycero-3-phosphoethanolamine (n-C14:0) + H+ + Tetradecanoate (n-C14:0)  (periplasm)

53. Phospholipase A1 (phosphatidylethanolamine, n-C14:1) (periplasm)
   H2O + Phosphatidylethanolamine (ditetradec-7-enoyl, n-C14:1) → 2-Acyl-sn-glycero-3-phosphoethanolamine (n-C14:1) + H+ + Tetradecenoate (n-C14:1)  (periplasm)

54. Phospholipase A1 (phosphatidylethanolamine, n-C16:0) (periplasm), EC 3.1.1.32
   H2O + Phosphatidylethanolamine (dihexadecanoyl, n-C16:0) → 2-Acyl-sn-glycero-3-phosphoethanolamine (n-C16:0) + H+ + Hexadecanoate (n-C16:0)  (periplasm)

55. Phospholipase A1 (phosphatidylethanolamine, n-C16:1) (periplasm)
   H2O + Phosphatidylethanolamine (dihexadec-9enoyl, n-C16:1) → 2-Acyl-sn-glycero-3-phosphoethanolamine (n-C16:1) + H+ + Hexadecenoate (n-C16:1)  (periplasm)

56. Phospholipase A1 (phosphatidylethanolamine, n-C18:0) (periplasm), EC 3.1.1.32
   H2O + Phosphatidylethanolamine (dioctadecanoyl, n-C18:0) → 2-Acyl-sn-glycero-3-phosphoethanolamine (n-C18:0) + H+ + Octadecanoate (n-C18:0)  (periplasm)

57. Phospholipase A1 (phosphatidylethanolamine, n-C18:1) (periplasm)
   H2O + Phosphatidylethanolamine (dioctadec-11-enoyl, n-C18:1) → 2-Acyl-sn-glycero-3-phosphoethanolamine (n-C18:1) + H+ + Octadecenoate (n-C18:1)  (periplasm)

58. Phospholipase A1 (phosphatidylglycerol, n-C12:0) (periplasm)
   H2O + Phosphatidylglycerol (didodecanoyl, n-C12:0) → 2-Acyl-sn-glycero-3-phosphoglycerol (n-C12:0) + Dodecanoate (n-C12:0) + H+  (periplasm)

59. Phospholipase A1 (phosphatidylglycerol, n-C14:0) (periplasm)
   H2O + Phosphatidylglycerol (ditetradecanoyl, n-C14:0) → 2-Acyl-sn-glycero-3-phosphoglycerol (n-C14:0) + H+ + Tetradecanoate (n-C14:0)  (periplasm)

60. Phospholipase A1 (phosphatidylglycerol, n-C16:0) (periplasm)
   H2O + Phosphatidylglycerol (dihexadecanoyl, n-C16:0) → 2-Acyl-sn-glycero-3-phosphoglycerol (n-C16:0) + H+ + Hexadecanoate (n-C16:0)  (periplasm)

61. Phospholipase A1 (phosphatidylglycerol, n-C18:0) (periplasm)
   H2O + Phosphatidylglycerol (dioctadecanoyl, n-C18:0) → 2-Acyl-sn-glycero-3-phosphoglycerol (n-C18:0) + H+ + Octadecanoate (n-C18:0)  (periplasm)

62. Phospholipase A1 (phosphatidylglycerol, n-C18:1) (periplasm)
   H2O + Phosphatidylglycerol (dioctadec-11-enoyl, n-C18:1) → 2-Acyl-sn-glycero-3-phosphoglycerol (n-C18:1) + H+ + Octadecenoate (n-C18:1)  (periplasm)

Genes: WP_004421023.1, WP_004420611.1, WP_004421524.1, WP_004421519.1, WP_004418981.1, WP_004421556.1